Pathway: Phosphotransferase system (PTS) - Brucella suis 1330
KEGG pathway bms02060
Organism: Brucella suis 1330 (Prokaryotes > Bacteria > Alphaproteobacteria > Brucella)
The steps and any description are KEGG's general ones. This genome's genes are matched to them by orthology.
Class: Environmental Information Processing > Membrane transport

Interactions and regulation (reference wiring, genes placed by orthology)
Key: -> activation, -| inhibition, => induced expression, =| repressed expression, --- binding, -+- dissociation, ..> indirect effect, -/- lost interaction, ... state change.
ptsH -> BR2094 [manXa] (phosphorylation)
BR2094 [manXa] is linked to D-Mannose 6-phosphate (relation type not given)
D-Mannose is linked to BR2094 [manXa] (relation type not given)
Nitrogen is linked to ptsN (relation type not given)

Genes
ptsH (BR2095): phosphocarrier protein HPr [K02784]
BR2094: PTS system, IIA component [K02793; EC 2.7.1.191]
ptsP (BR1870): phosphoenolpyruvate-protein phosphotransferase [K08484; EC 2.7.3.9]
ptsN (BR0161): PTS system, nitrogen regulatory IIA component [K02806; EC 2.7.1.-]
